# Protein translocation > endoplasmic reticulum > co-translational insertion system > accessory component Sec63

Organism: Setaria viridis
Source: MapMan bin assignment (PLAZA 5.0)

Genes assigned to this bin (1):
- LOC117864171 (dnaJ protein ERDJ2)

Identifier: 23.3.1.5
Parent bin: Protein translocation > endoplasmic reticulum > co-translational insertion system
